Pyridoxal 5'-phosphate salvage in Salegentibacter mishustinae

Class: Cofactor metabolism. Proteins placed by automatic annotation (unreviewed entries).

Sub-pathway: pyridoxal 5'-phosphate from pyridoxine 5'-phosphate
Step 1 of 1: pyridoxal 5'-phosphate synthase (EC 1.4.3.5). Genes: pdxH (APR42_13665, A0A0Q9ZM36)
  pyridoxine 5'-phosphate + O2 = pyridoxal 5'-phosphate + H2O2 [RHEA:15149]
  pyridoxamine 5'-phosphate + O2 + H2O = pyridoxal 5'-phosphate + H2O2 + NH4(+) [RHEA:15817]
